MapMan bin: Protein biosynthesis > translation elongation > eEF1 aminoacyl-tRNA binding factor activity > eEF1B eEF1A-GDP-recycling complex > component eEF1B-gamma
Species: Sequoiadendron giganteum
Database: MapMan bin assignment (PLAZA 5.0)
Identifier: 17.5.1.2.2
Parent bin: Protein biosynthesis > translation elongation > eEF1 aminoacyl-tRNA binding factor activity > eEF1B eEF1A-GDP-recycling complex

Genes assigned to this bin (1):
- SEGI_17097
